Amisulpride Serotonin Antagonist Action Pathway (SMP0126531, PW128130)

Organism: Homo sapiens
Category: Metabolite Pathway / Drug Action

Description:
Amisulpride, a substituted benzamide derivative, is a second-generation (atypical) antipsychotic. Amisulpride is a selective dopamine D2 and D3 receptor antagonist with no affinity towards other dopamine receptor subtypes. At low doses, it enhances dopaminergic neurotransmission by preferentially blocking presynaptic dopamine D2/D3 autoreceptors. At higher doses, amisupride antagonises postsynaptic dopamine D2 and D3 receptors, preferentially in the limbic system rather than the striatum, thereby reducing dopaminergic transmission.

Reactions among these elements:
1. L-Tryptophan + Tetrahydrobiopterin + Oxygen => 5-Hydroxy-L-tryptophan + 4a-Hydroxytetrahydrobiopterin; enzyme: Tryptophan 5-hydroxylase 1 (TPH1)
2. 5-Hydroxy-L-tryptophan => Serotonin + Carbon dioxide; enzyme: Aromatic-L-amino-acid decarboxylase (DDC)

Proteins:
5-hydroxytryptamine receptor 2A (HTR2A, P28223); 5-hydroxytryptamine receptor 7 (HTR7, P34969); Voltage-dependent P/Q-type calcium channel subunit alpha-1A (CACNA1A, O00555); Voltage-dependent L-type calcium channel subunit beta-1 (CACNB1, Q02641); Voltage-dependent calcium channel subunit alpha-2/delta-2 (CACNA2D2, Q9NY47); Synaptic vesicular amine transporter (SLC18A2, Q05940); Sodium-dependent serotonin transporter (SLC6A4, P31645); Tryptophan 5-hydroxylase 1 (TPH1, P17752); Aromatic-L-amino-acid decarboxylase (DDC, P20711)

Compounds and other labels in the diagram:
4a-Hydroxytetrahydrobiopterin; 5-Hydroxy-L-tryptophan; Amisulpride; Calcium; Carbon dioxide; L-Tryptophan; Oxygen; Pyridoxal 5'-phosphate; Serotonin; Sodium; Tetrahydrobiopterin

References:
PMID 11735643, PMID 29126136, PMID 30137788, PMID 2377472, PMID 7986090, PMID 15489334, PMID 2590185, PMID 1612608, PMID 1540578, PMID 11176968, PMID 10049321, PMID 8898206, PMID 1385409, PMID 1309651, PMID 7916667, PMID 9880589, PMID 10766861, PMID 10762351, PMID 8095030